# Xylene degradation - Thermomicrobium roseum
KEGG pathway tro00622
Organism: Thermomicrobium roseum (Prokaryotes > Bacteria > Thermomicrobiota > Thermomicrobium)
Genes are placed on KEGG's reference pathway by orthology. The organism may not use every step.
Only part of this genome's gene assignments is listed here.
Class: Metabolism > Xenobiotics biodegradation and metabolism

## Reactions
  2-Hydroxy-2,4-pentadienoate => 4-Hydroxy-2-oxopentanoate. 2-Hydroxy-2,4-pentadienoate + H2O <=> 4-Hydroxy-2-oxopentanoate (R02601, EC 4.2.1.80). Catalysed by 2-keto-4-pentenoate hydratase: trd_1387.
  4-Hydroxy-2-oxopentanoate => Pyruvate + Acetaldehyde. Acetaldehyde + Pyruvate <=> 4-Hydroxy-2-oxopentanoate (R00750, EC 4.1.3.39). Catalysed by 4-hydroxy 2-oxovalerate aldolase: trd_1392.
  Acetaldehyde <=> Acetyl-CoA. Acetaldehyde + CoA + NAD+ <=> Acetyl-CoA + NADH + H+ (R00228, EC 1.2.1.10). Catalysed by acetaldehyde dehydrogenase: trd_1393.
  4-Methylcatechol => 2-Hydroxy-5-methyl-cis,cis-muconic semialdehyde. 4-Methylcatechol + Oxygen <=> 2-Hydroxy-5-methyl-cis,cis-muconic semialdehyde (R05295, EC 1.13.11.2). Catalysed by catechol 2,3-dioxygenase: trd_A0327, trd_A0934; catechol 2,3-dioxygenase: trd_1850.
  2-Hydroxy-5-methyl-cis,cis-muconate <=> 2-Oxo-5-methyl-cis-muconate (R05389, EC 5.3.2.6). Catalysed by 4-oxalocrotonate tautomerase: trd_1389.
  2-Hydroxy-5-methyl-cis,cis-muconic semialdehyde => 2-Hydroxy-cis-hex-2,4-dienoate. 2-Hydroxy-5-methyl-cis,cis-muconic semialdehyde + H2O <=> Formate + 2-Hydroxy-cis-hex-2,4-dienoate (R05865, EC 3.7.1.9). Catalysed by 2-hydroxymuconate-semialdehyde hydrolase: trd_1390.
  2,3-Dihydroxytoluene => 2-Hydroxy-6-keto-2,4-heptadienoate. 2,3-Dihydroxytoluene + Oxygen <=> 2-Hydroxy-6-keto-2,4-heptadienoate (R04089, EC 1.13.11.2). Catalysed by catechol 2,3-dioxygenase: trd_A0327, trd_A0934; catechol 2,3-dioxygenase: trd_1850.

## Modules complete in this genome
  Catechol meta-cleavage, catechol => acetyl-CoA / 4-methylcatechol => propanoyl-CoA (M00569)
